trehalose biosynthesis I

Organism: Nelumbo nucifera
Source: SacredlotusCyc enzyme list, placed on PMN pathways by enzyme name (computationally predicted pathway/genome database)

Reaction steps:
1. UDP-α-D-glucose + D-glucopyranose 6-phosphate => α,α-trehalose 6-phosphate + UDP + H+ (EC 2.4.1.15; TREHALOSE6PSYN-RXN)
   enzyme: trehalose-6-phosphate synthase, encoded by LOC104586565, LOC104611481, LOC104593242, LOC104611492, LOC104612356, LOC104588804, LOC104607905, LOC104605340, LOC104607308, LOC104608406, LOC104608984
2. α,α-trehalose 6-phosphate + H2O => α,α-trehalose + phosphate (EC 3.1.3.12; TREHALOSEPHOSPHA-RXN)
   enzyme: trehalose-6-phosphate phosphatase, encoded by LOC104598574, LOC104600120, LOC104611481, LOC104593242, LOC104611492, LOC104600347, LOC104602297, LOC104588804, LOC104607905, LOC104605952, LOC104607308

Genes (16): LOC104586565, LOC104611481, LOC104593242, LOC104611492, LOC104612356, LOC104588804, LOC104607905, LOC104605340, LOC104607308, LOC104608406, LOC104608984, LOC104598574, LOC104600120, LOC104600347, LOC104602297, LOC104605952

Identifier: TRESYN-PWY
Synonyms: trehalose biosynthesis
Pathway class: Trehalose Biosynthesis
Linked pathways: α,α-trehalose -> trehalose degradation II (cytosolic)
Evidence in the reference record: experimental

Summary (from the reference record of this pathway):
General Information: α,α-trehalose is a disaccharide widespread among microorganisms and invertebrates [PMID 4377836], where it plays a role in stress protection, particularly with regard to desiccation, freezing, and heat stress [PMID 2256682, 9302019]. Until recently, it was thought that plants did not produce trehalose. However, using GC-MS and NMR analysis, trehalose was shown to be produced in Arabidopsis [PMID 11520870]. In fact, an Arabidopsis mutant with a T-DNA insertion disrupting AtTPS1 is embryo lethal, indicating that trehalose synthesis plays an essential role in plants [PMID 11851922]. The biosynthesis pathway is the same for all species and comprises two steps: the formation of α,α-trehalose 6-phosphate from glucose and glucose 6-phosphate by a trehalose-6-phosphate synthase (TPS) and the conversion of this compound into trehalose by a trehalose-phosphatase (TPP). In Arabidopsis, a large number of genes were shown to be structurally related to both TPSs and TPPs [PMID 11701378], however, only a handful have been shown so far to possess those activities [PMID 11520870].
